# Tryptophan metabolism - Proteus vulgaris
KEGG pathway pvg00380
Organism: Proteus vulgaris (Prokaryotes > Bacteria > Enterobacteria > Proteus)
Projected from a reference pathway through KEGG orthologs, so not all of it need apply to this organism.
Class: Metabolism > Amino acid metabolism

Reactions:
  L-Tryptophan => Indole. L-Tryptophan + H2O <=> Indole + Pyruvate + Ammonia (R00673, EC 4.1.99.1). Catalysed by tryptophanase: CRN77_08810.
  3-Hydroxyanthranilate => Cinnavalininate. 2 3-Hydroxyanthranilate + 4 Oxygen <=> Cinnavalininate + 2 Superoxide + 2 Hydrogen peroxide + 2 H+ (R02670, EC 1.11.1.6). Catalysed by catalase: CRN77_10200.
  Indolepyruvate => Indole-3-acetaldehyde. Indolepyruvate <=> Indole-3-acetaldehyde + CO2 (R01974, EC 4.1.1.74). Catalysed by indolepyruvate decarboxylase: CRN77_14965.
  Indole-3-acetaldehyde => Indole-3-acetate. Indole-3-acetaldehyde + NAD+ + H2O <=> Indole-3-acetate + NADH + H+ (R02678, EC 1.2.1.3). Catalysed by aldehyde dehydrogenase (NAD+): CRN77_08560.
  2-Oxoadipate => Glutaryl-CoA. 2-Oxoadipate + CoA + NAD+ <=> Glutaryl-CoA + CO2 + NADH + H+ (R01933, EC 1.2.1.-). Catalysed by dihydrolipoyl dehydrogenase: lpdA (CRN77_08875); 2-oxoglutarate dehydrogenase E2 component (dihydrolipoamide succinyltransferase): CRN77_17065.
  Crotonoyl-CoA => (S)-3-Hydroxybutanoyl-CoA. (S)-3-Hydroxybutanoyl-CoA <=> Crotonoyl-CoA + H2O (R03026, EC 4.2.1.17). Catalysed by 3-hydroxyacyl-CoA dehydrogenase / enoyl-CoA hydratase / 3-hydroxybutyryl-CoA epimerase: CRN77_09875; 3-hydroxyacyl-CoA dehydrogenase / enoyl-CoA hydratase / 3-hydroxybutyryl-CoA epimerase / enoyl-CoA isomerase: CRN77_02060.
  (S)-3-Hydroxybutanoyl-CoA => Acetoacetyl-CoA. (S)-3-Hydroxybutanoyl-CoA + NAD+ <=> Acetoacetyl-CoA + NADH + H+ (R01975, EC 1.1.1.35). Catalysed by 3-hydroxyacyl-CoA dehydrogenase / enoyl-CoA hydratase / 3-hydroxybutyryl-CoA epimerase: CRN77_09875; 3-hydroxyacyl-CoA dehydrogenase / enoyl-CoA hydratase / 3-hydroxybutyryl-CoA epimerase / enoyl-CoA isomerase: CRN77_02060.
  5-Hydroxyindoleacetaldehyde => 5-Hydroxyindoleacetate. 5-Hydroxyindoleacetaldehyde + NAD+ + H2O <=> 5-Hydroxyindoleacetate + H+ + NADH (R04903, EC 1.2.1.3). Catalysed by aldehyde dehydrogenase (NAD+): CRN77_08560.
